Phosphatidylethanolamine biosynthesis in Campylobacter pinnipediorum subsp. caledonicus

Class: Phospholipid metabolism. Proteins placed by automatic annotation (unreviewed entries).

Other members. Genes: psd (CPIN18021_1002, A0A1S6U7S5)
